Organism: Gossypium hirsutum
Source: MapMan bin assignment (PLAZA 5.0)

Genes assigned to this bin (4):
Gohir.A10G081600, Gohir.A05G132400, Gohir.D05G131500, Gohir.D10G069800

MapMan bin: Vesicle trafficking > post-Golgi trafficking > vesicle tethering > Golgin-mediated tethering > golgin (GC5/TMF)
Identifier: 22.3.4.10.6
Parent bin: Vesicle trafficking > post-Golgi trafficking > vesicle tethering > Golgin-mediated tethering
